MapMan bin: Protein homeostasis > ubiquitin-proteasome system > membrane-associated protein degradation > CDC48-NPL4-UFD1 chaperone complex
Species: Aquilegia oxysepala
Database: MapMan bin assignment (PLAZA 5.0)
Identifier: 19.2.4.1
Parent bin: Protein homeostasis > ubiquitin-proteasome system > membrane-associated protein degradation
Child terms with annotated genes: Protein homeostasis > ubiquitin-proteasome system > membrane-associated protein degradation > CDC48-NPL4-UFD1 chaperone complex > platform ATPase component CDC48 (6); Protein homeostasis > ubiquitin-proteasome system > membrane-associated protein degradation > CDC48-NPL4-UFD1 chaperone complex > component UFD1 (3); Protein homeostasis > ubiquitin-proteasome system > membrane-associated protein degradation > CDC48-NPL4-UFD1 chaperone complex > component NPL4 (1)

Protein homeostasis > ubiquitin-proteasome system > membrane-associated protein degradation > CDC48-NPL4-UFD1 chaperone complex > platform ATPase component CDC48 (6):
Aqoxy2G01785, Aqoxy1G02217, Aqoxy2G00454, Aqoxy2G01115, Aqoxy1G01986, Aqoxy1G00608

Protein homeostasis > ubiquitin-proteasome system > membrane-associated protein degradation > CDC48-NPL4-UFD1 chaperone complex > component UFD1 (3):
Aqoxy1G00913, Aqoxy1G00118, Aqoxy5G01476

Protein homeostasis > ubiquitin-proteasome system > membrane-associated protein degradation > CDC48-NPL4-UFD1 chaperone complex > component NPL4 (1):
Aqoxy5G00601
